Glycerophospholipid metabolism in Lactobacillus animalis ERR2221327
Subsystem of AGORA2 Lactobacillus animalis ERR2221327, a genome-scale metabolic model of Lactobacillus animalis ERR2221327, version 2.01. It holds 107 reactions and 14 genes.
Reactions are grouped by the subsystem they have in other AGORA2 strains.

reaction | equation | compartment | EC | gene rule | PMID
14-methyl-hexa-decanoyl-ACP[acyl-carrier-protein] transferase | 14-methyl-hexa-decanoyl-ACP + CoA ⇌ acyl carrier protein + fa12coa,Anteiso-C17:0 CoA Anteisoheptadecanoyl-CoA | cytoplasm | 2.3.1.180 | ERR2221327.contigs.RAST.CDS.245 | -
2-methylbutanoyl-CoA[acyl-carrier-protein] transferase | 2-methylbutanoyl-CoA(4-) + acyl carrier protein ⇌ 2-methylbutanoyl-ACP,2-methylbutyryl-ACP + CoA | cytoplasm | 2.3.1.180 | ERR2221327.contigs.RAST.CDS.245 | -
12-methyl-tetra-decanoyl-ACP[acyl-carrier-protein] transferase | 12-methyl-tetra-decanoyl-ACP + CoA ⇌ acyl carrier protein + fa4coa,Anteiso-C15:0 CoA Anteisopentadecanoyl-CoA | cytoplasm | 2.3.1.180 | ERR2221327.contigs.RAST.CDS.245 | -
2-methylpropionyl-CoA[acyl-carrier-protein] transferase | acyl carrier protein + isobutyryl-CoA(4-) ⇌ 2-methylpropionyl-ACP,isobutyryl-ACP + CoA | cytoplasm | 2.3.1.180 | ERR2221327.contigs.RAST.CDS.245 | -
14-methyl-pentadecanoyl-ACP[acyl-carrier-protein] transferase | 14-methyl-pentadecanoyl-ACP + CoA ⇌ acyl carrier protein + fa6coa,Iso-C16:0 CoA Isohexadecanoyl-CoA | cytoplasm | 2.3.1.180 | ERR2221327.contigs.RAST.CDS.245 | -
15-methyl-hexa-decanoyl-ACP[acyl-carrier-protein] transferase | 15-methyl-hexa-decanoyl-ACP + CoA ⇌ acyl carrier protein + fa11coa, Iso-C17:0 CoA Isoheptadecanoyl-CoA | cytoplasm | 2.3.1.180 | ERR2221327.contigs.RAST.CDS.245 | -
13-methyl-tetra-decanoyl-ACP[acyl-carrier-protein] transferase | 13-methyl-tetra-decanoyl-ACP + CoA ⇌ acyl carrier protein + fa3coa,Iso-C15:0 CoA Isopentadecanoyl-CoA | cytoplasm | 2.3.1.180 | ERR2221327.contigs.RAST.CDS.245 | -
12-methyl-tridecanoyl-ACP[acyl-carrier-protein] transferase | 12-methyl-tridecanoyl-ACP + CoA ⇌ acyl carrier protein + fa1coa,Iso-C14:0 CoA Isotetradecanoyl-CoA | cytoplasm | 2.3.1.180 | ERR2221327.contigs.RAST.CDS.245 | -
3-methylbutanoyl-CoA[acyl-carrier-protein] transferase | acyl carrier protein + Isovaleryl-CoA ⇌ 3-methylbutanoyl-ACP,isovaleryl-ACP + CoA | cytoplasm | 2.3.1.180 | ERR2221327.contigs.RAST.CDS.245 | -
hexadecanoyl-ACP[acyl-carrier-protein] transferase | CoA + Palmitoyl-ACP (n-C16:0ACP) ⇌ acyl carrier protein + Palmitoyl-CoA (n-C16:0CoA) | cytoplasm | 2.3.1.180 | ERR2221327.contigs.RAST.CDS.245 | -
stearyl-ACP[acyl-carrier-protein] transferase | CoA + Octadecanoyl-ACP (n-C18:0ACP) ⇌ acyl carrier protein + Stearoyl-CoA (n-C18:0CoA) | cytoplasm | 2.3.1.180 | ERR2221327.contigs.RAST.CDS.245 | -
tetradecanoyl-ACP[acyl-carrier-protein] transferase | CoA + Myristoyl-ACP (n-C14:0ACP) ⇌ acyl carrier protein + Tetradecanoyl-CoA (n-C14:0CoA) | cytoplasm | 2.3.1.180 | ERR2221327.contigs.RAST.CDS.245 | -
myristoyl-1-acylglycerol-3-phosphate O-acyltransferase | 1-tetradecanoyl-sn-glycerol 3-phosphate + Tetradecanoyl-CoA (n-C14:0CoA) → CoA + 1,2-ditetradecanoyl-sn-glycerol 3-phosphate | cytoplasm | 2.3.1.51 | ERR2221327.contigs.RAST.CDS.1313 | -
CDP-diacylglycerol synthetase (n-C14:0) | CTP + H+ + 1,2-ditetradecanoyl-sn-glycerol 3-phosphate → CDP-1,2-ditetradecanoylglycerol + Diphosphate | cytoplasm | 2.7.7.41 | ERR2221327.contigs.RAST.CDS.641 | -
Phosphatidylglycerol synthase (n-C14:0) | CDP-1,2-ditetradecanoylglycerol + Glycerol 3-phosphate → CMP + H+ + Phosphatidylglycerophosphate (ditetradecanoyl, n-C14:0) | cytoplasm | 2.7.8.5 | ERR2221327.contigs.RAST.CDS.535 | -
stearoyl-1-acylglycerol-3-phosphate O-acyltransferase | 1-octadecanoyl-sn-glycerol 3-phosphate + Stearoyl-CoA (n-C18:0CoA) → CoA + 1,2-dioctadecanoyl-sn-glycerol 3-phosphate | cytoplasm | 2.3.1.51 | ERR2221327.contigs.RAST.CDS.1313 | -
CDP-diacylglycerol synthetase (n-C18:0) | CTP + H+ + 1,2-dioctadecanoyl-sn-glycerol 3-phosphate → CDP-1,2-dioctadecanoylglycerol + Diphosphate | cytoplasm | 2.7.7.41 | ERR2221327.contigs.RAST.CDS.641 | -
Phosphatidylglycerol synthase (n-C18:0) | CDP-1,2-dioctadecanoylglycerol + Glycerol 3-phosphate → CMP + H+ + Phosphatidylglycerophosphate (dioctadecanoyl, n-C18:0) | cytoplasm | 2.7.8.5 | ERR2221327.contigs.RAST.CDS.535 | -
phosphatidylglycerol phosphate phosphatase (n-C18:0) | H2O + Phosphatidylglycerophosphate (dioctadecanoyl, n-C18:0) → Phosphatidylglycerol (dioctadecanoyl, n-C18:0) + phosphate | cytoplasm | 3.1.3.27 | - | -
stearoyl-cardiolipin synthase | 2 Phosphatidylglycerol (dioctadecanoyl, n-C18:0) ⇌ cardiolipin (tetraoctadecanoyl, n-C18:0) + Glycerol | cytoplasm | 2.7.8.- | ERR2221327.contigs.RAST.CDS.1811 | -
myristoyl-cardiolipin synthase | 2 Phosphatidylglycerol (ditetradecanoyl, n-C14:0) ⇌ cardiolipin (tetratetradecanoyl, n-C14:0) + Glycerol | cytoplasm | 2.7.8.- | ERR2221327.contigs.RAST.CDS.1811 | -
palmitoyl-cardiolipin synthase | 2 Phosphatidylglycerol (dihexadecanoyl, n-C16:0) ⇌ cardiolipin (tetrahexadecanoyl, n-C16:0) + Glycerol | cytoplasm | 2.7.8.- | ERR2221327.contigs.RAST.CDS.1811 | -
anteisopentadecanoyl-cardiolipin synthase | 2 Phosphatidylglycerol (12-methyl-tetradecanoyl, anteiso-C15) ⇌ cardiolipin (12-methyl-tetradecanoyl, anteiso-C15) + Glycerol | cytoplasm | 2.7.8.- | ERR2221327.contigs.RAST.CDS.1811 | -
anteisoheptadecanoyl-cardiolipin synthase | 2 Phosphatidylglycerol (14-methyl-hexadecanoyl, anteiso-C17) ⇌ cardiolipin (14-methyl-hexadecanoyl, anteiso-C17) + Glycerol | cytoplasm | 2.7.8.- | ERR2221327.contigs.RAST.CDS.1811 | -
isotetradecanoyl-cardiolipin synthase | 2 Phosphatidylglycerol (12-methyltridecanoyl, iso-C14) ⇌ cardiolipin (12-methyl-tridecanoyl, iso-C14) + Glycerol | cytoplasm | 2.7.8.- | ERR2221327.contigs.RAST.CDS.1811 | -
isopentadecanoyl-cardiolipin synthase | 2 Phosphatidylglycerol (13-methyltetradecanoyl, iso-C15) ⇌ cardiolipin (13-methyl-tetradecanoyl, iso-C15) + Glycerol | cytoplasm | 2.7.8.- | ERR2221327.contigs.RAST.CDS.1811 | -
isohexadecanoyl-cardiolipin synthase | 2 Phosphatidylglycerol (14-methylpentadecanoyl, iso-C16) ⇌ cardiolipin (14-methyl-pentadecanoyl, iso-C16) + Glycerol | cytoplasm | 2.7.8.- | ERR2221327.contigs.RAST.CDS.1811 | -
isoheptadecanoyl-cardiolipin synthase | 2 Phosphatidylglycerol (15-methyl-hexadecanoyl, iso-C17) ⇌ cardiolipin (15-methyl-hexadecanoyl, iso-C17) + Glycerol | cytoplasm | 2.7.8.- | ERR2221327.contigs.RAST.CDS.1811 | -
Glycerol Kinase | ATP + Glycerol → ADP + Glycerol 3-phosphate + H+ | cytoplasm | 2.7.1.30 | ERR2221327.contigs.RAST.CDS.868 | -
glycerol-3-phosphate acyltransferase (C12:0) | Dodecanoyl-ACP (n-C12:0ACP) + Glycerol 3-phosphate → 1-acyl-sn-glycerol 3-phosphate(2-) + acyl carrier protein | cytoplasm | 2.3.1.15 | ERR2221327.contigs.RAST.CDS.1258 and ERR2221327.contigs.RAST.CDS.1365 | -
1-tetradecanoyl-sn-glycerol 3-phosphate O-acyltransferase (n-C12:0) | 1-acyl-sn-glycerol 3-phosphate(2-) + Dodecanoyl-ACP (n-C12:0ACP) → acyl carrier protein + 1,2-didodecanoyl-sn-glycerol 3-phosphate | cytoplasm | 2.3.1.51 | ERR2221327.contigs.RAST.CDS.1313 | -
CDP-diacylglycerol synthetase (n-C12:0) | CTP + H+ + 1,2-didodecanoyl-sn-glycerol 3-phosphate → CDP-1,2-didodecanoylglycerol + Diphosphate | cytoplasm | 2.7.7.41 | ERR2221327.contigs.RAST.CDS.641 | -
Phosphatidylglycerol synthase (n-C12:0) | CDP-1,2-didodecanoylglycerol + Glycerol 3-phosphate → CMP + H+ + Phosphatidylglycerophosphate (didodecanoyl, n-C12:0) | cytoplasm | 2.7.8.5 | ERR2221327.contigs.RAST.CDS.535 | -
glycerol-3-phosphate acyltransferase (C14:0) | Glycerol 3-phosphate + Myristoyl-ACP (n-C14:0ACP) → 1-tetradecanoyl-sn-glycerol 3-phosphate + acyl carrier protein | cytoplasm | 2.3.1.15 | ERR2221327.contigs.RAST.CDS.1365 and ERR2221327.contigs.RAST.CDS.1258 | -
1-tetradecanoyl-sn-glycerol 3-phosphate O-acyltransferase (n-C14:0) | 1-tetradecanoyl-sn-glycerol 3-phosphate + Myristoyl-ACP (n-C14:0ACP) → acyl carrier protein + 1,2-ditetradecanoyl-sn-glycerol 3-phosphate | cytoplasm | 2.3.1.51 | ERR2221327.contigs.RAST.CDS.1313 | -
glycerol-3-phosphate acyltransferase (C14:1) | Glycerol 3-phosphate + cis-tetradec-7-enoyl-[acyl-carrier protein] (n-C14:1) → 1-tetradec-7-enoyl-sn-glycerol 3-phosphate + acyl carrier protein | cytoplasm | 2.3.1.15 | ERR2221327.contigs.RAST.CDS.1258 and ERR2221327.contigs.RAST.CDS.1365 | -
1-tetradec-7-enoyl-sn-glycerol 3-phosphate O-acyltransferase (n-C14:1) | 1-tetradec-7-enoyl-sn-glycerol 3-phosphate + cis-tetradec-7-enoyl-[acyl-carrier protein] (n-C14:1) → acyl carrier protein + 1,2-ditetradec-7-enoyl-sn-glycerol 3-phosphate | cytoplasm | 2.3.1.51 | ERR2221327.contigs.RAST.CDS.1313 | -
CDP-diacylglycerol synthetase (n-C14:1) | CTP + H+ + 1,2-ditetradec-7-enoyl-sn-glycerol 3-phosphate → CDP-1,2-ditetradec-7-enoylglycerol + Diphosphate | cytoplasm | 2.7.7.41 | ERR2221327.contigs.RAST.CDS.641 | -
Phosphatidylglycerol synthase (n-C14:1) | CDP-1,2-ditetradec-7-enoylglycerol + Glycerol 3-phosphate → CMP + H+ + Phosphatidylglycerophosphate (ditetradec-7-enoyl, n-C14:1) | cytoplasm | 2.7.8.5 | ERR2221327.contigs.RAST.CDS.535 | -
glycerol-3-phosphate acyltransferase (C16:0) | Glycerol 3-phosphate + Palmitoyl-ACP (n-C16:0ACP) → 1-hexadecanoyl-sn-glycerol 3-phosphate + acyl carrier protein | cytoplasm | 2.3.1.15 | ERR2221327.contigs.RAST.CDS.1365 and ERR2221327.contigs.RAST.CDS.1258 | -
palmitoyl-1-acylglycerol-3-phosphate O-acyltransferase | 1-hexadecanoyl-sn-glycerol 3-phosphate + Palmitoyl-CoA (n-C16:0CoA) → CoA + 1,2-dihexadecanoyl-sn-glycerol 3-phosphate | cytoplasm | 2.3.1.51 | ERR2221327.contigs.RAST.CDS.1313 | -
CDP-diacylglycerol synthetase (n-C16:0) | CTP + H+ + 1,2-dihexadecanoyl-sn-glycerol 3-phosphate → CDP-1,2-dihexadecanoylglycerol + Diphosphate | cytoplasm | 2.7.7.41 | ERR2221327.contigs.RAST.CDS.641 | -
Phosphatidylglycerol synthase (n-C16:0) | CDP-1,2-dihexadecanoylglycerol + Glycerol 3-phosphate → CMP + H+ + Phosphatidylglycerophosphate (dihexadecanoyl, n-C16:0) | cytoplasm | 2.7.8.5 | ERR2221327.contigs.RAST.CDS.535 | -
1-hexadecanoyl-sn-glycerol 3-phosphate O-acyltransferase (n-C16:0) | 1-hexadecanoyl-sn-glycerol 3-phosphate + Palmitoyl-ACP (n-C16:0ACP) → acyl carrier protein + 1,2-dihexadecanoyl-sn-glycerol 3-phosphate | cytoplasm | 2.3.1.51 | ERR2221327.contigs.RAST.CDS.1313 | -
glycerol-3-phosphate acyltransferase (C16:1) | Glycerol 3-phosphate + cis-hexadec-9-enoyl-[acyl-carrier protein] (n-C16:1) → 1-hexadec-9-enoyl-sn-glycerol 3-phosphate + acyl carrier protein | cytoplasm | 2.3.1.15 | ERR2221327.contigs.RAST.CDS.1258 and ERR2221327.contigs.RAST.CDS.1365 | -
1-hexadec-7-enoyl-sn-glycerol 3-phosphate O-acyltransferase (n-C16:1) | 1-hexadec-9-enoyl-sn-glycerol 3-phosphate + cis-hexadec-9-enoyl-[acyl-carrier protein] (n-C16:1) → acyl carrier protein + 1,2-dihexadec-9-enoyl-sn-glycerol 3-phosphate | cytoplasm | 2.3.1.51 | ERR2221327.contigs.RAST.CDS.1313 | -
CDP-diacylglycerol synthetase (n-C16:1) | CTP + H+ + 1,2-dihexadec-9-enoyl-sn-glycerol 3-phosphate → CDP-1,2-dihexadec-9-enoylglycerol + Diphosphate | cytoplasm | 2.7.7.41 | ERR2221327.contigs.RAST.CDS.641 | -
Phosphatidylglycerol synthase (n-C16:1) | CDP-1,2-dihexadec-9-enoylglycerol + Glycerol 3-phosphate → CMP + H+ + Phosphatidylglycerophosphate (dihexadec-9-enoyl, n-C16:1) | cytoplasm | 2.7.8.5 | ERR2221327.contigs.RAST.CDS.535 | -
glycerol-3-phosphate acyltransferase (C18:0) | Glycerol 3-phosphate + Octadecanoyl-ACP (n-C18:0ACP) → 1-octadecanoyl-sn-glycerol 3-phosphate + acyl carrier protein | cytoplasm | 2.3.1.15 | ERR2221327.contigs.RAST.CDS.1365 and ERR2221327.contigs.RAST.CDS.1258 | -
1-octadecanoyl-sn-glycerol 3-phosphate O-acyltransferase (n-C18:0) | 1-octadecanoyl-sn-glycerol 3-phosphate + Octadecanoyl-ACP (n-C18:0ACP) → acyl carrier protein + 1,2-dioctadecanoyl-sn-glycerol 3-phosphate | cytoplasm | 2.3.1.51 | ERR2221327.contigs.RAST.CDS.1313 | -
glycerol-3-phosphate acyltransferase (C18:1) | Glycerol 3-phosphate + cis-octadec-11-enoyl-[acyl-carrier protein] (n-C18:1) → 1-octadec-11-enoyl-sn-glycerol 3-phosphate + acyl carrier protein | cytoplasm | 2.3.1.15 | ERR2221327.contigs.RAST.CDS.1365 and ERR2221327.contigs.RAST.CDS.1258 | -
1-octadec-7-enoyl-sn-glycerol 3-phosphate O-acyltransferase (n-C18:1) | 1-octadec-11-enoyl-sn-glycerol 3-phosphate + cis-octadec-11-enoyl-[acyl-carrier protein] (n-C18:1) → acyl carrier protein + 1,2-dioctadec-11-enoyl-sn-glycerol 3-phosphate | cytoplasm | 2.3.1.51 | ERR2221327.contigs.RAST.CDS.1313 | -
CDP-diacylglycerol synthetase (n-C18:1) | CTP + H+ + 1,2-dioctadec-11-enoyl-sn-glycerol 3-phosphate → CDP-1,2-dioctadec-11-enoylglycerol + Diphosphate | cytoplasm | 2.7.7.41 | ERR2221327.contigs.RAST.CDS.641 | -
Phosphatidylglycerol synthase (n-C18:1) | CDP-1,2-dioctadec-11-enoylglycerol + Glycerol 3-phosphate → CMP + H+ + Phosphatidylglycerophosphate (dioctadec-11-enoyl, n-C18:1) | cytoplasm | 2.7.8.5 | ERR2221327.contigs.RAST.CDS.535 | -
anteisopentadecanoyl-glycerol-3-phosphate O-acyltransferase | fa4coa,Anteiso-C15:0 CoA Anteisopentadecanoyl-CoA + Glycerol 3-phosphate + H+ → 1-anteisopentadecanoyl-sn-glycerol 3-phosphate (12-methyl-tetradecanoyl, anteiso-C15) + CoA | cytoplasm | 2.3.1.15 | ERR2221327.contigs.RAST.CDS.1258 and ERR2221327.contigs.RAST.CDS.1365 | -
anteisopentadecanoyl-1-acylglycerol-3-phosphate O-acyltransferase | 1-anteisopentadecanoyl-sn-glycerol 3-phosphate (12-methyl-tetradecanoyl, anteiso-C15) + fa4coa,Anteiso-C15:0 CoA Anteisopentadecanoyl-CoA → CoA + H+ + 1,2-dianteisopentadecanoyl-sn-glycerol 3-phosphate (12-methyl-tetradecanoyl, anteiso-C15) | cytoplasm | 2.3.1.51 | ERR2221327.contigs.RAST.CDS.1313 | -
anteisopentadecanoyl-phosphatidate cytidylyltransferase | CTP + H+ + 1,2-dianteisopentadecanoyl-sn-glycerol 3-phosphate (12-methyl-tetradecanoyl, anteiso-C15) → CDP-1,2-dianteisopentadecanoylglycerol (12-methyl-tetradecanoyl, anteiso-C15) + Diphosphate | cytoplasm | 2.7.7.41 | ERR2221327.contigs.RAST.CDS.641 | -
anteisopentadecanoyl-CDPdiacylglycerolsn-glycerol-3-phosphate 3-phosphatidyltransferase | CDP-1,2-dianteisopentadecanoylglycerol (12-methyl-tetradecanoyl, anteiso-C15) + Glycerol 3-phosphate → CMP + H+ + Phosphatidylglycerophosphate (12-methyl-tetradecanoyl, anteiso-C15) | cytoplasm | 2.7.8.5 | ERR2221327.contigs.RAST.CDS.535 | -
anteisoheptadecanoyl-glycerol-3-phosphate O-acyltransferase | fa12coa,Anteiso-C17:0 CoA Anteisoheptadecanoyl-CoA + Glycerol 3-phosphate → 1-anteisoheptadecanoyl-sn-glycerol 3-phosphate (14-methyl-hexadecanoyl, anteiso-C17) + CoA | cytoplasm | 2.3.1.15 | ERR2221327.contigs.RAST.CDS.1258 and ERR2221327.contigs.RAST.CDS.1365 | -
anteisoheptadecanoyl-1-acylglycerol-3-phosphate O-acyltransferase | 1-anteisoheptadecanoyl-sn-glycerol 3-phosphate (14-methyl-hexadecanoyl, anteiso-C17) + fa12coa,Anteiso-C17:0 CoA Anteisoheptadecanoyl-CoA → CoA + 1,2-dianteisoheptadecanoyl-sn-glycerol 3-phosphate (14-methyl-hexadecanoyl, anteiso-C17) | cytoplasm | 2.3.1.51 | ERR2221327.contigs.RAST.CDS.1313 | -
anteisoheptadecanoyl-phosphatidate cytidylyltransferase | CTP + H+ + 1,2-dianteisoheptadecanoyl-sn-glycerol 3-phosphate (14-methyl-hexadecanoyl, anteiso-C17) → CDP-1,2-dianteisoheptadecanoylglycerol (14-methyl-hexadecanoyl, anteiso-C17) + Diphosphate | cytoplasm | 2.7.7.41 | ERR2221327.contigs.RAST.CDS.641 | -
anteisoheptadecanoyl-CDPdiacylglycerolsn-glycerol-3-phosphate 3-phosphatidyltransferase | CDP-1,2-dianteisoheptadecanoylglycerol (14-methyl-hexadecanoyl, anteiso-C17) + Glycerol 3-phosphate → CMP + H+ + Phosphatidylglycerophosphate (14-methyl-hexadecanoyl, anteiso-C17) | cytoplasm | 2.7.8.5 | ERR2221327.contigs.RAST.CDS.535 | -
anteisoheptadecanoyl-Phosphatidylglycerophosphate phosphohydrolase | H2O + Phosphatidylglycerophosphate (14-methyl-hexadecanoyl, anteiso-C17) → Phosphatidylglycerol (14-methyl-hexadecanoyl, anteiso-C17) + phosphate | cytoplasm | 3.1.3.27 | - | -
anteisoheptadecanoyl-CDPdiacylglycerol-serine O-phosphatidyltransferase | CDP-1,2-dianteisoheptadecanoylglycerol (14-methyl-hexadecanoyl, anteiso-C17) + L-serine → CMP + H+ + Phosphatidylserine (14-methyl-hexadecanoyl, anteiso-C17) | cytoplasm | 2.7.8.8 | - | -
anteisoheptadecanoyl-phosphatidylserine decarboxylase | H+ + Phosphatidylserine (14-methyl-hexadecanoyl, anteiso-C17) → CO2 + Phosphatidylethanolamine (14-methyl-hexadecanoyl, anteiso-C17) | cytoplasm | 4.1.1.65 | - | -
isotetradecanoyl-glycerol-3-phosphate O-acyltransferase | Glycerol 3-phosphate + H+ + fa1coa,Iso-C14:0 CoA Isotetradecanoyl-CoA → 1-isotetradecanoyl-sn-glycerol 3-phosphate (12-methyl-tridecanoyl, iso-C14) + CoA | cytoplasm | 2.3.1.15 | ERR2221327.contigs.RAST.CDS.1365 and ERR2221327.contigs.RAST.CDS.1258 | -
isotetradecanoyl-1-acylglycerol-3-phosphate O-acyltransferase | 1-isotetradecanoyl-sn-glycerol 3-phosphate (12-methyl-tridecanoyl, iso-C14) + fa1coa,Iso-C14:0 CoA Isotetradecanoyl-CoA → CoA + H+ + 1,2-diisotetradecanoyl-sn-glycerol 3-phosphate (12-methyl-tridecanoyl, iso-C14) | cytoplasm | 2.3.1.51 | ERR2221327.contigs.RAST.CDS.1313 | -
isotetradecanoyl-phosphatidate cytidylyltransferase | CTP + H+ + 1,2-diisotetradecanoyl-sn-glycerol 3-phosphate (12-methyl-tridecanoyl, iso-C14) → CDP-1,2-diisotetradecanoylglycerol (12-methyl-tridecanoyl, iso-C14) + Diphosphate | cytoplasm | 2.7.7.41 | ERR2221327.contigs.RAST.CDS.641 | -
isotetradecanoyl-CDPdiacylglycerolsn-glycerol-3-phosphate 3-phosphatidyltransferase | CDP-1,2-diisotetradecanoylglycerol (12-methyl-tridecanoyl, iso-C14) + Glycerol 3-phosphate → CMP + H+ + Phosphatidylglycerophosphate (12-methyltridecanoyl, iso-C14) | cytoplasm | 2.7.8.5 | ERR2221327.contigs.RAST.CDS.535 | -
isopentadecanoyl-glycerol-3-phosphate O-acyltransferase | Glycerol 3-phosphate + H+ + fa3coa,Iso-C15:0 CoA Isopentadecanoyl-CoA → 1-isopentadecanoyl-sn-glycerol 3-phosphate (13-methyl-tetradecanoyl, iso-C15) + CoA | cytoplasm | 2.3.1.15 | ERR2221327.contigs.RAST.CDS.1258 and ERR2221327.contigs.RAST.CDS.1365 | -
isopentadecanoyl-1-acylglycerol-3-phosphate O-acyltransferase | 1-isopentadecanoyl-sn-glycerol 3-phosphate (13-methyl-tetradecanoyl, iso-C15) + fa3coa,Iso-C15:0 CoA Isopentadecanoyl-CoA → CoA + H+ + 1,2-diisopentadecanoyl-sn-glycerol 3-phosphate (13-methyl-tetradecanoyl, iso-C15) | cytoplasm | 2.3.1.51 | ERR2221327.contigs.RAST.CDS.1313 | -
isopentadecanoyl-phosphatidate cytidylyltransferase | CTP + H+ + 1,2-diisopentadecanoyl-sn-glycerol 3-phosphate (13-methyl-tetradecanoyl, iso-C15) → CDP-1,2-diisopentadecanoylglycerol (13-methyl-tetradecanoyl, iso-C15) + Diphosphate | cytoplasm | 2.7.7.41 | ERR2221327.contigs.RAST.CDS.641 | -
isopentadecanoyl-CDPdiacylglycerolsn-glycerol-3-phosphate 3-phosphatidyltransferase | CDP-1,2-diisopentadecanoylglycerol (13-methyl-tetradecanoyl, iso-C15) + Glycerol 3-phosphate → CMP + H+ + Phosphatidylglycerophosphate (13-methyltetradecanoyl, iso-C15) | cytoplasm | 2.7.8.5 | ERR2221327.contigs.RAST.CDS.535 | -
isohexadecanoyl-glycerol-3-phosphate O-acyltransferase | Glycerol 3-phosphate + H+ + fa6coa,Iso-C16:0 CoA Isohexadecanoyl-CoA → 1-isohexadecanoyl-sn-glycerol 3-phosphate (14-methyl-pentadecanoyl, iso-C16) + CoA | cytoplasm | 2.3.1.15 | ERR2221327.contigs.RAST.CDS.1365 and ERR2221327.contigs.RAST.CDS.1258 | -
isohexadecanoyl-1-acylglycerol-3-phosphate O-acyltransferase | 1-isohexadecanoyl-sn-glycerol 3-phosphate (14-methyl-pentadecanoyl, iso-C16) + fa6coa,Iso-C16:0 CoA Isohexadecanoyl-CoA → CoA + H+ + 1,2-diisohexadecanoyl-sn-glycerol 3-phosphate (14-methyl-pentadecanoyl, iso-C16) | cytoplasm | 2.3.1.51 | ERR2221327.contigs.RAST.CDS.1313 | -
isohexadecanoyl-phosphatidate cytidylyltransferase | CTP + H+ + 1,2-diisohexadecanoyl-sn-glycerol 3-phosphate (14-methyl-pentadecanoyl, iso-C16) → CDP-1,2-diisohexadecanoylglycerol (14-methyl-pentadecanoyl, iso-C16) + Diphosphate | cytoplasm | 2.7.7.41 | ERR2221327.contigs.RAST.CDS.641 | -
isohexadecanoyl-CDPdiacylglycerolsn-glycerol-3-phosphate 3-phosphatidyltransferase | CDP-1,2-diisohexadecanoylglycerol (14-methyl-pentadecanoyl, iso-C16) + Glycerol 3-phosphate → CMP + H+ + Phosphatidylglycerophosphate (14-methylpentadecanoyl, iso-C16) | cytoplasm | 2.7.8.5 | ERR2221327.contigs.RAST.CDS.535 | -
isoheptadecanoyl-glycerol-3-phosphate O-acyltransferase | Glycerol 3-phosphate + fa11coa, Iso-C17:0 CoA Isoheptadecanoyl-CoA → 1-isoheptadecanoyl-sn-glycerol 3-phosphate (15-methyl-hexadecanoyl, iso-C17) + CoA | cytoplasm | 2.3.1.15 | ERR2221327.contigs.RAST.CDS.1365 and ERR2221327.contigs.RAST.CDS.1258 | -
isoheptadecanoyl-1-acylglycerol-3-phosphate O-acyltransferase | 1-isoheptadecanoyl-sn-glycerol 3-phosphate (15-methyl-hexadecanoyl, iso-C17) + fa11coa, Iso-C17:0 CoA Isoheptadecanoyl-CoA → CoA + 1,2-diisoheptadecanoyl-sn-glycerol 3-phosphate (15-methyl-hexadecanoyl, iso-C17) | cytoplasm | 2.3.1.51 | ERR2221327.contigs.RAST.CDS.1313 | -
isoheptadecanoyl-phosphatidate cytidylyltransferase | CTP + H+ + 1,2-diisoheptadecanoyl-sn-glycerol 3-phosphate (15-methyl-hexadecanoyl, iso-C17) → CDP-1,2-diisoheptadecanoylglycerol (15-methyl-hexadecanoyl, iso-C17) + Diphosphate | cytoplasm | 2.7.7.41 | ERR2221327.contigs.RAST.CDS.641 | -
isoheptadecanoyl-CDPdiacylglycerolsn-glycerol-3-phosphate 3-phosphatidyltransferase | CDP-1,2-diisoheptadecanoylglycerol (15-methyl-hexadecanoyl, iso-C17) + Glycerol 3-phosphate → CMP + H+ + Phosphatidylglycerophosphate (15-methyl-hexadecanoyl, iso-C17) | cytoplasm | 2.7.8.5 | ERR2221327.contigs.RAST.CDS.535 | -
isoheptadecanoyl-Phosphatidylglycerophosphate phosphohydrolase | H2O + Phosphatidylglycerophosphate (15-methyl-hexadecanoyl, iso-C17) → Phosphatidylglycerol (15-methyl-hexadecanoyl, iso-C17) + phosphate | cytoplasm | 3.1.3.27 | - | -
isoheptadecanoyl-CDPdiacylglycerol-serine O-phosphatidyltransferase | CDP-1,2-diisoheptadecanoylglycerol (15-methyl-hexadecanoyl, iso-C17) + L-serine → CMP + H+ + Phosphatidylserine (15-methyl-hexadecanoyl, iso-C17) | cytoplasm | 2.7.8.8 | - | -
isoheptadecanoyl-phosphatidylserine decarboxylase | H+ + Phosphatidylserine (15-methyl-hexadecanoyl, iso-C17) → CO2 + Phosphatidylethanolamine (15-methyl-hexadecanoyl, iso-C17) | cytoplasm | 4.1.1.65 | - | -
glycerol-3-phosphate cytidylyltransferase | CTP + Glycerol 3-phosphate + H+ → CDPglycerol + Diphosphate | cytoplasm | 2.7.7.39 | - | -
Glycerol-3-Phosphate Dehydrogenase (NAD) | Glycerol 3-phosphate + NAD+ ⇌ Dihydroxyacetone phosphate + H+ + NADH | cytoplasm | 1.1.1.94 | ERR2221327.contigs.RAST.CDS.422 | -
Alkaline Phosphatase | Dihydroxyacetone phosphate + H2O → glycerone + phosphate | cytoplasm | 3.1.3.1 | ERR2221327.contigs.RAST.CDS.703 | -
glycerol-3-phosphate dehydrogenase (NADP) | Glycerol 3-phosphate + NADP+ → Dihydroxyacetone phosphate + H+ + NADPH | cytoplasm | 1.1.1.94 | ERR2221327.contigs.RAST.CDS.422 | -
Phosphatidylserine syntase (n-C18:0) | CDP-1,2-dioctadecanoylglycerol + L-serine → CMP + H+ + phosphatidylserine (dioctadecanoyl, n-C18:0) | cytoplasm | 2.7.8.8 | - | -
Phosphatidylserine decarboxylase (n-C18:0) | H+ + phosphatidylserine (dioctadecanoyl, n-C18:0) → CO2 + phosphatidylethanolamine (dioctadecanoyl, n-C18:0) | cytoplasm | 4.1.1.65 | - | -
apolipoprotein N acyl transferase | Acetyl-CoA + H2O + 2,3,4,5-Tetrahydrodipicolinate ⇌ N Acetyl L 2 amino 6 oxopimelate + CoA | cytoplasm | 2.3.1.- | ERR2221327.contigs.RAST.CDS.1287 | -
diacylglycerol kinase (n-C12:0) | 1,2-Diacyl-sn-glycerol (didodecanoyl, n-C12:0) + ATP → ADP + H+ + 1,2-didodecanoyl-sn-glycerol 3-phosphate | cytoplasm | 2.7.1.107 | ERR2221327.contigs.RAST.CDS.308 | -
diacylglycerol kinase (n-C14:0) | 1,2-Diacyl-sn-glycerol (ditetradecanoyl, n-C14:0) + ATP → ADP + H+ + 1,2-ditetradecanoyl-sn-glycerol 3-phosphate | cytoplasm | 2.7.1.107 | ERR2221327.contigs.RAST.CDS.308 | -
diacylglycerol kinase (n-C14:1) | 1,2-Diacyl-sn-glycerol (ditetradec-7-enoyl, n-C14:1) + ATP → ADP + H+ + 1,2-ditetradec-7-enoyl-sn-glycerol 3-phosphate | cytoplasm | 2.7.1.107 | ERR2221327.contigs.RAST.CDS.308 | -
diacylglycerol kinase (n-C16:0) | 1,2-Diacyl-sn-glycerol (dihexadecanoyl, n-C16:0) + ATP → ADP + H+ + 1,2-dihexadecanoyl-sn-glycerol 3-phosphate | cytoplasm | 2.7.1.107 | ERR2221327.contigs.RAST.CDS.308 | -
diacylglycerol kinase (n-C16:1) | 1,2-Diacyl-sn-glycerol (dihexadec-9-enoyl, n-C16:1) + ATP → ADP + H+ + 1,2-dihexadec-9-enoyl-sn-glycerol 3-phosphate | cytoplasm | 2.7.1.107 | ERR2221327.contigs.RAST.CDS.308 | -
diacylglycerol kinase (n-C18:0) | 1,2-Diacyl-sn-glycerol (dioctadecanoyl, n-C18:0) + ATP → ADP + H+ + 1,2-dioctadecanoyl-sn-glycerol 3-phosphate | cytoplasm | 2.7.1.107 | ERR2221327.contigs.RAST.CDS.308 | -
diacylglycerol kinase (n-C18:1) | 1,2-Diacyl-sn-glycerol (dioctadec-11-enoyl, n-C18:1) + ATP → ADP + H+ + 1,2-dioctadec-11-enoyl-sn-glycerol 3-phosphate | cytoplasm | 2.7.1.107 | ERR2221327.contigs.RAST.CDS.308 | -
Glycerophosphodiester Phosphodiesterase (Glycerophosphocholine) | sn-Glycero-3-phosphocholine + H2O → Choline + Glycerol 3-phosphate + H+ | cytoplasm | 3.1.4.2, 3.1.4.46 | ERR2221327.contigs.RAST.CDS.581 or ERR2221327.contigs.RAST.CDS.1783 | -
Glycerophosphodiester phosphodiesterase (Glycerophosphoethanolamine) | sn-Glycero-3-phosphoethanolamine + H2O → Ethanolamine + Glycerol 3-phosphate + H+ | cytoplasm | 3.1.4.46 | ERR2221327.contigs.RAST.CDS.581 or ERR2221327.contigs.RAST.CDS.1783 | -
Glycerophosphodiester phosphodiesterase (Glycerophosphoglycerol) | Glycerophosphoglycerol + H2O → Glycerol 3-phosphate + Glycerol + H+ | cytoplasm | 3.1.4.46 | ERR2221327.contigs.RAST.CDS.1783 or ERR2221327.contigs.RAST.CDS.581 | -
anteisoheptadecanoyl-Diacylglycerol kinase | 1,2-Dianteisoheptadecanoyl-sn-glycerol + ATP → ADP + H+ + 1,2-dianteisoheptadecanoyl-sn-glycerol 3-phosphate (14-methyl-hexadecanoyl, anteiso-C17) | cytoplasm | 2.7.1.107 | ERR2221327.contigs.RAST.CDS.308 | -
anteisopentadecanoyl-Diacylglycerol kinase | 1,2-Dianteisopentadecanoyl-sn-glycerol + ATP → ADP + H+ + 1,2-dianteisopentadecanoyl-sn-glycerol 3-phosphate (12-methyl-tetradecanoyl, anteiso-C15) | cytoplasm | 2.7.1.107 | ERR2221327.contigs.RAST.CDS.308 | -
isoheptadecanoyl-Diacylglycerol kinase | 1,2-Diisoheptadecanoyl-sn-glycerol + ATP → ADP + H+ + 1,2-diisoheptadecanoyl-sn-glycerol 3-phosphate (15-methyl-hexadecanoyl, iso-C17) | cytoplasm | 2.7.1.107 | ERR2221327.contigs.RAST.CDS.308 | -
isohexadecanoyl-Diacylglycerol kinase | 1,2-Diisohexadecanoyl-sn-glycerol + ATP → ADP + H+ + 1,2-diisohexadecanoyl-sn-glycerol 3-phosphate (14-methyl-pentadecanoyl, iso-C16) | cytoplasm | 2.7.1.107 | ERR2221327.contigs.RAST.CDS.308 | -
isopentadecanoyl-Diacylglycerol kinase | 1,2-Diisopentadecanoyl-sn-glycerol + ATP → ADP + H+ + 1,2-diisopentadecanoyl-sn-glycerol 3-phosphate (13-methyl-tetradecanoyl, iso-C15) | cytoplasm | 2.7.1.107 | ERR2221327.contigs.RAST.CDS.308 | -
isotetradecanoyl-Diacylglycerol kinase | 1,2-Diisotetradecanoyl-sn-glycerol + ATP → ADP + H+ + 1,2-diisotetradecanoyl-sn-glycerol 3-phosphate (12-methyl-tridecanoyl, iso-C14) | cytoplasm | 2.7.1.107 | ERR2221327.contigs.RAST.CDS.308 | -

Genes: ERR2221327.contigs.RAST.CDS.245, ERR2221327.contigs.RAST.CDS.1313, ERR2221327.contigs.RAST.CDS.703, ERR2221327.contigs.RAST.CDS.1287, ERR2221327.contigs.RAST.CDS.1811, ERR2221327.contigs.RAST.CDS.308, ERR2221327.contigs.RAST.CDS.641, ERR2221327.contigs.RAST.CDS.1258, ERR2221327.contigs.RAST.CDS.1365, ERR2221327.contigs.RAST.CDS.422, ERR2221327.contigs.RAST.CDS.868, ERR2221327.contigs.RAST.CDS.581, ERR2221327.contigs.RAST.CDS.1783, ERR2221327.contigs.RAST.CDS.535